A KEGG organism pathway
Organism: Pseudodesulfovibrio nedwellii (Prokaryotes > Bacteria > Thermodesulfobacteriota > Pseudodesulfovibrio)
Genes are placed on KEGG's reference pathway by orthology. The organism may not use every step.

Reaction sequence 1
(1) Octanoyl-[acp] => [Lipoyl-carrier protein E2]-N6-octanoyl-L-lysine. Octanoyl-[acp] + Lipoyl-carrier protein E2 <=> [Lipoyl-carrier protein E2]-N6-octanoyl-L-lysine + Acyl-carrier protein (R12427, EC 2.3.1.181). Catalysed by lipoyl(octanoyl) transferase: lipB (SYK_33570).
(2) [Lipoyl-carrier protein E2]-N6-octanoyl-L-lysine => Enzyme N6-(dihydrolipoyl)lysine. [Lipoyl-carrier protein E2]-N6-octanoyl-L-lysine + [Fe-S] cluster scaffold protein carrying a [4Fe-4S]2+ cluster + 2 S-Adenosyl-L-methionine + 2 Reduced [2Fe-2S] ferredoxin + 8 H+ <=> Enzyme N6-(dihydrolipoyl)lysine + [Fe-S] cluster scaffold protein + 2 Hydrogen sulfide + 4 Fe2+ + 2 L-Methionine + 2 5'-Deoxyadenosine + 2 Oxidized [2Fe-2S] ferredoxin (R12423, EC 2.8.1.8). Catalysed by lipoyl synthase: lipA (SYK_33560).
(3) From the substrate of step 1: Octanoyl-[acp] => [Glycine cleavage system H]-N6-octanoyl-L-lysine. Octanoyl-[acp] + Glycine cleavage system H <=> [Glycine cleavage system H]-N6-octanoyl-L-lysine + Acyl-carrier protein (R12428, EC 2.3.1.181). Catalysed by lipoyl(octanoyl) transferase: lipB.
(4) [Glycine cleavage system H]-N6-octanoyl-L-lysine => Dihydrolipoylprotein. [Glycine cleavage system H]-N6-octanoyl-L-lysine + [Fe-S] cluster scaffold protein carrying a [4Fe-4S]2+ cluster + 2 S-Adenosyl-L-methionine + 2 Reduced [2Fe-2S] ferredoxin + 8 H+ <=> Dihydrolipoylprotein + [Fe-S] cluster scaffold protein + 2 Hydrogen sulfide + 4 Fe2+ + 2 L-Methionine + 2 5'-Deoxyadenosine + 2 Oxidized [2Fe-2S] ferredoxin (R12424, EC 2.8.1.8). Catalysed by lipoyl synthase: lipA.

Reaction sequence 2
(1) Glycine + Lipoylprotein <=> [Protein]-S8-aminomethyldihydrolipoyllysine + CO2 (R03425, EC 1.4.4.2). Catalysed by glycine cleavage system P protein (glycine dehydrogenase) subunit 1: gcvPA (SYK_00270); glycine cleavage system P protein (glycine dehydrogenase) subunit 2: gcvPB (SYK_00260).
(2) [Protein]-S8-aminomethyldihydrolipoyllysine + Tetrahydrofolate <=> Dihydrolipoylprotein + 5,10-Methylenetetrahydrofolate + Ammonia (R04125, EC 2.1.2.10). Catalysed by glycine cleavage system T protein (aminomethyltransferase): gcvT (SYK_05350).
(3) Dihydrolipoylprotein <=> Lipoylprotein. Dihydrolipoylprotein + NAD+ <=> Lipoylprotein + NADH + H+ (R03815, EC 1.8.1.4). Catalysed by dihydrolipoyl dehydrogenase: lpdA (SYK_00250).
(4) From the substrate of step 2: Glycine + Tetrahydrofolate => Ammonia + 5,10-Methylenetetrahydrofolate. Glycine + Tetrahydrofolate + NAD+ <=> 5,10-Methylenetetrahydrofolate + Ammonia + CO2 + NADH + H+ (R01221, EC 1.4.1.27). Catalysed by glycine cleavage system P protein (glycine dehydrogenase) subunit 1: gcvPA; glycine cleavage system P protein (glycine dehydrogenase) subunit 2: gcvPB; dihydrolipoyl dehydrogenase: lpdA; glycine cleavage system T protein (aminomethyltransferase): gcvT; glycine cleavage system H protein: gcvH (SYK_00280).

Further reactions
- Enzyme N6-(dihydrolipoyl)lysine <=> Enzyme N6-(lipoyl)lysine. Enzyme N6-(dihydrolipoyl)lysine + NAD+ <=> Enzyme N6-(lipoyl)lysine + NADH + H+ (R07618, EC 1.8.1.4). Catalysed by dihydrolipoyl dehydrogenase: lpdA.

The pathway described above: Lipoic acid metabolism - Pseudodesulfovibrio nedwellii
KEGG pathway pnw00785
Class: Metabolism > Metabolism of cofactors and vitamins

Modules complete in this genome
- Glycine cleavage system (M00621)
- Pyruvate oxidation, pyruvate => acetyl-CoA (M00307)
- Lipoic acid biosynthesis, plants and bacteria, octanoyl-ACP => dihydrolipoyl-E2/H (M00881)
